Ribosome - Lelliottia sp. WB101
KEGG pathway lew03010
Organism: Lelliottia sp. WB101 (Prokaryotes > Bacteria > Enterobacteria > Lelliottia)
Derived from the reference map by orthology, which does not show that the pathway is active here.
Class: Genetic Information Processing > Translation

Genes
* DAI21_19180: 30S ribosomal protein S1 [K02945]
* rpsB (DAI21_00395): 30S ribosomal protein S2 [K02967]
* DAI21_06600: 30S ribosomal protein S3 [K02982]
* DAI21_06690: 30S ribosomal protein S4 [K02986]
* rpsE (DAI21_06655): 30S ribosomal protein S5 [K02988]
* DAI21_02090: 30S ribosomal protein S6 [K02990]
* DAI21_06530: 30S ribosomal protein S7 [K02992]
* DAI21_06640: 30S ribosomal protein S8 [K02994]
* DAI21_07055: 30S ribosomal protein S9 [K02996]
* DAI21_06565: 30S ribosomal protein S10 [K02946]
* DAI21_06685: 30S ribosomal protein S11 [K02948]
* DAI21_06525: 30S ribosomal protein S12 [K02950]
* DAI21_06680: 30S ribosomal protein S13 [K02952]
* DAI21_06635: 30S ribosomal protein S14 [K02954]
* DAI21_07400: 30S ribosomal protein S15 [K02956]
* DAI21_10395: 30S ribosomal protein S16 [K02959]
* rpsQ (DAI21_06615): 30S ribosomal protein S17 [K02961]
* rpsR (DAI21_02080): 30S ribosomal protein S18 [K02963]
* DAI21_06590: 30S ribosomal protein S19 [K02965]
* DAI21_01040: 30S ribosomal protein S20 [K02968]
* DAI21_08000: 30S ribosomal protein S21 [K02970]
* DAI21_03335: 50S ribosomal protein L1 [K02863]
* DAI21_06585: 50S ribosomal protein L2 [K02886]
* DAI21_06570: 50S ribosomal protein L3 [K02906]
* DAI21_06575: 50S ribosomal protein L4 [K02926]
* DAI21_06630: 50S ribosomal protein L5 [K02931]
* DAI21_06645: 50S ribosomal protein L6 [K02933]
* DAI21_03320: 50S ribosomal protein L7/L12 [K02935]
* DAI21_02075: 50S ribosomal protein L9 [K02939]
* DAI21_03325: 50S ribosomal protein L10 [K02864]
* rplK (DAI21_03340): 50S ribosomal protein L11 [K02867]
* DAI21_07050: 50S ribosomal protein L13 [K02871]
* DAI21_06620: 50S ribosomal protein L14 [K02874]
* DAI21_06665: 50S ribosomal protein L15 [K02876]
* DAI21_06605: 50S ribosomal protein L16 [K02878]
* rplQ (DAI21_06700): 50S ribosomal protein L17 [K02879]
* DAI21_06650: 50S ribosomal protein L18 [K02881]
* rplS (DAI21_10410): 50S ribosomal protein L19 [K02884]
* DAI21_17590: 50S ribosomal protein L20 [K02887]
* rplU (DAI21_07285): 50S ribosomal protein L21 [K02888]
* rplV (DAI21_06595): 50S ribosomal protein L22 [K02890]
* DAI21_06580: 50S ribosomal protein L23 [K02892]
* DAI21_06625: 50S ribosomal protein L24 [K02895]
* DAI21_12185: 50S ribosomal protein L25 [K02897]
* rpmA (DAI21_07290): 50S ribosomal protein L27 [K02899]
* DAI21_03885: 50S ribosomal protein L28 [K02902]
* DAI21_06610: 50S ribosomal protein L29 [K02904]
* DAI21_06660: 50S ribosomal protein L30 [K02907]
* rpmE (DAI21_04945): 50S ribosomal protein L31 [K02909]
* DAI21_21470: type B 50S ribosomal protein L31 [K02909]
* DAI21_18415: 50S ribosomal protein L32 [K02911]
* rpmG (DAI21_03880): 50S ribosomal protein L33 [K02913]
* DAI21_04360: 50S ribosomal protein L34 [K02914]
* DAI21_17595: 50S ribosomal protein L35 [K02916]
* DAI21_06675: 50S ribosomal protein L36 [K02919]
* DAI21_21465: 50S ribosomal protein L36 [K02919]
* DAI21_00235: 16S ribosomal RNA [K01977]
* DAI21_02425: 16S ribosomal RNA [K01977]
* DAI21_03210: 16S ribosomal RNA [K01977]
* DAI21_10685: 16S ribosomal RNA [K01977]
* DAI21_06790: 23S ribosomal RNA [K01980]
* DAI21_05550: 23S ribosomal RNA [K01980]
* DAI21_05115: 23S ribosomal RNA [K01980]
* DAI21_02420: 23S ribosomal RNA [K01980]
* rrf (DAI21_00215): 5S ribosomal RNA [K01985]
* rrf (DAI21_06805): 5S ribosomal RNA [K01985]
